One subsystem of 1987584.7 (emmamglass/ProbioticsAndWomensHealth), a genome-scale metabolic model of Shewanella carassii: 7 reactions and 10 genes.
The model file names no subsystems; reactions are grouped by the subsystem or pathway that their identifiers have in BiGG, VMH, KEGG or MetaCyc, so a group may be only a fragment of its pathway.
The model names genes by KEGG entries, such as mtv:RVBD_0781. These are probably homologs, not this organism's own genes.

1. 3,4-Dihydroxy-L-Phenylalanine:Oxygen 4,5-Oxidoreductase (Recyclizing), EC 1.13.11.-, 1.13.11.29
   L-Dopa + O2 => 4-(L-Alanin-3-yl)-2-hydroxy-cis,cis-muconate 6-semialdehyde + H+  (cytosol)
   Genes: mtv:RVBD_0781 or salg:BS332_04830

2. 3,4-Dihydroxyphenylglycolaldehyde Reductase, EC 1.1.1.1
   3,4-Dihydroxymandelaldehyde + NADH + H+ <=> 3,4-Dihydroxyphenylethyleneglycol + NAD  (cytosol)
   Genes: awo:Awo_c17360 or salg:BS332_18245 or salg:BS332_13355 or salg:BS332_19575

3. 3-Maleylpyruvate cis-trans-isomerase, EC 5.2.1.2, 5.2.1.4
   Maleylpyruvate <=> 3-Fumarylpyruvate  (cytosol)
   Genes: sse:Ssed_2926

4. 5-Carboxymethyl-2-Hydroxymuconate Delta2,Delta4-2-Oxo,Delta3-Isomerase, EC 5.3.3.10
   5-Carboxymethyl-2-hydroxymuconate <=> 5-Carboxy-2-oxohept-3-enedioate  (cytosol)
   Genes: salg:BS332_19800

5. Homogentisate 1,2-dioxygenase, EC 1.13.11.5
   O2 + Homogentisate => 4-Maleylacetoacetate + H+  (cytosol)
   Genes: salg:BS332_20250

6. 4-Maleylacetoacetate cis-trans-isomerase, EC 5.2.1.2
   4-Maleylacetoacetate <=> Fumarylacetoacetate  (cytosol)

7. 4-Fumarylacetoacetate fumarylhydrola, EC 3.7.1.2
   Fumarylacetoacetate + H2O => H+ + Fumarate + Acetoacetate  (cytosol)
   Genes: salg:BS332_21500

Subsystem: Tyrosine metabolism